NAD(+) biosynthesis in Acinetobacter nectaris CIP 110549

Class: Cofactor biosynthesis. Proteins placed by automatic annotation (unreviewed entries).

Sub-pathway: NAD(+) from deamido-NAD(+) (L-Gln route)
Step 1 of 1: NAD(+) synthase (glutamine-hydrolyzing) (EC 6.3.5.1). Genes: nadE (P256_02077, V2UQK2)
  deamido-NAD(+) + L-glutamine + ATP + H2O = L-glutamate + AMP + diphosphate + NAD(+) + H(+) [RHEA:24384]

Sub-pathway: iminoaspartate from L-aspartate (oxidase route)
Step 1 of 1: L-aspartate oxidase (EC 1.4.3.16). Genes: P256_02083 (V2TNV9)
  L-aspartate + O2 = iminosuccinate + H2O2 [RHEA:25876]

Sub-pathway: nicotinate D-ribonucleotide from nicotinate
Step 1 of 1: nicotinate phosphoribosyltransferase (EC 6.3.4.21). Genes: pncB (P256_01626, V2TN97)
  5-phospho-alpha-D-ribose 1-diphosphate + nicotinate + ATP + H2O = nicotinate beta-D-ribonucleotide + ADP + phosphate + diphosphate [RHEA:36163]

Sub-pathway: quinolinate from iminoaspartate
Step 1 of 1: quinolinate synthase (EC 2.5.1.72). Genes: P256_02082 (V2UQK8)
  iminosuccinate + dihydroxyacetone phosphate = quinolinate + phosphate + 2 H2O + H(+) [RHEA:25888]

Sub-pathway: nicotinate D-ribonucleotide from quinolinate
Step 1 of 1: nicotinate-nucleotide diphosphorylase (carboxylating) (EC 2.4.2.19). Genes: P256_02080 (V2TJD3)
  nicotinate beta-D-ribonucleotide + CO2 + diphosphate = quinolinate + 5-phospho-alpha-D-ribose 1-diphosphate + 2 H(+) [RHEA:12733]
